XRN2: predicted functional interactions
Reactome functional interaction network. Organism: Homo sapiens.

XRN2 has a predicted functional interaction (classifier score) with AQR (0.89), ATG16L1 (0.92), CDC5L (0.92), CNOT6L (0.89), DDX23 (0.91), DHX15 (0.97), DHX8 (0.95), DNTTIP2 (0.91), DXO (0.95), EIF4G1 (0.91), EXOSC4 (0.89), EXOSC8 (0.89), EXOSC9 (0.91), HDAC6 (0.89), HNRNPC (0.89), HNRNPK (0.97), HNRNPR (0.90), HNRNPUL1 (0.91), HSPA8 (0.90), LSM3 (0.89), NCBP1 (0.92), NCBP2 (0.90), NOL9 (0.89), PARN (0.89), PCF11 (0.92), POLR2A (0.89), RALY (0.89), RBM17 (0.90), RBM39 (0.91), SNIP1 (0.88), SNRNP40 (0.89), SNW1 (0.88), SRPK1 (0.93), SRPK2 (0.89), SYNCRIP (0.89), UPF1 (0.89), XRN1 (0.97).